Organism: Homo sapiens
Evidence: text mining, prediction, high-throughput screens or automatic expansion of pathway diagrams; not curated as such by hand

Text-mined or predicted regulation:
Transcription factors without a cited paper, each regulates transcription of [this gene product]: FOS [PAZAR, DoRothEA confidence D]

Target: SSX5
Identifier: O60225
Protein name: Protein SSX5